Phenylacetate degradation in Ramlibacter henchirensis

Class: Aromatic compound metabolism. Proteins placed by automatic annotation (unreviewed entries).

Member: phenylacetate--CoA ligase (EC 6.2.1.30). Genes: paaF (EZ313_07585, A0A4Z0C8T0)
  2-phenylacetate + ATP + CoA = phenylacetyl-CoA + AMP + diphosphate [RHEA:20956]
